Glyoxylate Metabolism in Pontibacillus litoralis JSM 072002
Subsystem of EMBL GEMs Pontibacillus litoralis JSM 072002, a genome-scale metabolic model of Pontibacillus litoralis JSM 072002. It holds 3 reactions and 3 genes.
The model file names no subsystems; reactions are grouped by the subsystem or pathway that their identifiers have in BiGG, VMH, KEGG or MetaCyc, so a group may be only a fragment of its pathway.

- ATP + (R)-Glycerate -> 3-Phospho-D-glycerate + ADP + H+ in the cytosol. Glycerate kinase (EC 2.7.1.31), encoded by WP_036833542.1 or WP_036834559.1.
- Glyoxylate + H+ + NADH -> Glycolate + NAD+ in the cytosol. Glycolate dehydrogenase (NAD) (EC 1.1.1.79), encoded by WP_036834129.1.
- Glyoxylate + H+ + NADPH -> Glycolate + NADP+ in the cytosol. Glycolate dehydrogenase (NADP) (EC 1.1.1.79), encoded by WP_036834129.1.

Genes: WP_036833542.1, WP_036834559.1, WP_036834129.1